Organism: Baia soyae. Proteins placed by automatic annotation (unreviewed entries).

Sub-pathway: 1-deoxy-D-xylulose 5-phosphate from D-glyceraldehyde 3-phosphate and pyruvate
Step 1 of 1: 1-deoxy-D-xylulose-5-phosphate synthase (EC 2.2.1.7). Genes: dxs (EDD57_10659, A0A4V2SYD2)
  D-glyceraldehyde 3-phosphate + pyruvate + H(+) = 1-deoxy-D-xylulose 5-phosphate + CO2 [RHEA:12605]

Pathway: 1-deoxy-D-xylulose 5-phosphate biosynthesis (metabolic intermediate biosynthesis) in Baia soyae.
